Organism: Snuella sedimenti. Proteins placed by automatic annotation (unreviewed entries).

Sub-pathway: CoA from (R)-pantothenate
Step 1 of 5: pantothenate kinase (EC 2.7.1.33). Genes: coaX (JF259_00205, A0A8J7IG86)
  (R)-pantothenate + ATP = (R)-4'-phosphopantothenate + ADP + H(+) [RHEA:16373]
Step 3 of 5: phosphopantothenoylcysteine decarboxylase (EC 4.1.1.36); phosphopantothenate--cysteine ligase (CTP) (EC 6.3.2.5). Genes: coaBC (JF259_13055, A0A8J7JDF6)
  N-[(R)-4-phosphopantothenoyl]-L-cysteine + H(+) = (R)-4'-phosphopantetheine + CO2 [RHEA:16793]
  (R)-4'-phosphopantothenate + L-cysteine + CTP = N-[(R)-4-phosphopantothenoyl]-L-cysteine + CMP + diphosphate + H(+) [RHEA:19397]
Step 4 of 5: pantetheine-phosphate adenylyltransferase (EC 2.7.7.3). Genes: coaD (JF259_08445, A0A8J7IHK8)
  (R)-4'-phosphopantetheine + ATP + H(+) = 3'-dephospho-CoA + diphosphate [RHEA:19801]
Step 5 of 5: dephospho-CoA kinase (EC 2.7.1.24). Genes: coaE (JF259_13085, A0A8J7IXF8)
  3'-dephospho-CoA + ATP = ADP + CoA + H(+) [RHEA:18245]

Pathway: coenzyme A biosynthesis (cofactor biosynthesis) in Snuella sedimenti.
